Pyridoxal 5'-phosphate salvage in Lentzea aerocolonigenes

Class: Cofactor metabolism. Proteins placed by automatic annotation (unreviewed entries).

Sub-pathway: pyridoxal 5'-phosphate from pyridoxine 5'-phosphate
Step 1 of 1: pyridoxal 5'-phosphate synthase (EC 1.4.3.5). Genes: pdxH (UK23_36930, A0A0F0GG41)
  pyridoxine 5'-phosphate + O2 = pyridoxal 5'-phosphate + H2O2 [RHEA:15149]
  pyridoxamine 5'-phosphate + O2 + H2O = pyridoxal 5'-phosphate + H2O2 + NH4(+) [RHEA:15817]
